Organism: Aquilegia oxysepala
Source: MapMan bin assignment (PLAZA 5.0)

Genes assigned to this bin (3):
- Aqoxy2G00085
- Aqoxy3G00608
- Aqoxy3G03800

MapMan bin: Protein modification > phosphorylation > protein kinase (NAK)
Identifier: 18.4.13
Parent bin: Protein modification > phosphorylation
